Cysteine Metabolism in Lactobacillus hordei DSM 19519
Subsystem of EMBL GEMs Lactobacillus hordei DSM 19519, a genome-scale metabolic model of Lactobacillus hordei DSM 19519. It holds 10 reactions and 12 genes.
The model file names no subsystems; reactions are grouped by the subsystem or pathway that their identifiers have in BiGG, VMH, KEGG or MetaCyc, so a group may be only a fragment of its pathway.

- Cys-Gly + H2O → L-Cysteine + Glycine in the cytosol. Alanyl aminopeptidase (cys-gly) (EC 3.4.13.18), encoded by G6O70_RS09500 [WP_057869011_1] or G6O70_RS03285 [WP_057870409_1].
- L-Cysteine + H2O → Hydrogen sulfide + Ammonium + Pyruvate in the cytosol. Cysteine Desulfhydrase (EC 4.4.1.8), encoded by G6O70_RS08575 [WP_057868455_1].
- O-Acetyl-L-serine + Hydrogen sulfide → Acetate + L-Cysteine + H+ in the cytosol. Cysteine synthase (EC 2.5.1.65), encoded by G6O70_RS08580 [WP_057868456_1] or G6O70_RS10325 [WP_057870185_1].
- L-Cysteine → L-Alanine + Sulfur in the cytosol. Cysteine desulfurase, encoded by G6O70_RS09500 [WP_057869011_1].
- ATP + GTP + H2O + Sulfate → Adenosine 5'-phosphosulfate + GDP + Phosphate + Diphosphate in the cytosol. Sulfate adenyltransferase (EC 2.7.7.4), encoded by tuf [WP_057868978_1].
- Adenosine 5'-phosphosulfate + ATP → ADP + H+ + 3'-Phosphoadenylyl sulfate in the cytosol. Adenylyl-sulfate kinase (EC 2.7.1.25), encoded by G6O70_RS07020 [WP_057869113_1].
- 3'-Phosphoadenylyl sulfate + Reduced thioredoxin → 2 H+ + Adenosine 3',5'-bisphosphate + Sulfite + Oxidized thioredoxin in the cytosol. Phosphoadenylyl-sulfate reductase (thioredoxin) (EC 1.8.4.8), encoded by trxA [WP_057868939_1] or G6O70_RS03550 [WP_057869303_1].
- H2O + Adenosine 3',5'-bisphosphate → AMP + Phosphate in the cytosol. 3',5'-bisphosphate nucleotidase (EC 3.1.3.7), no gene assigned.
- Acetyl-CoA + L-Serine ⇌ O-Acetyl-L-serine + Coenzyme A in the cytosol. Serine O-acetyltransferase (EC 2.3.1.30), encoded by G6O70_RS07370 [WP_057869553_1].
- O-Acetyl-L-serine + Thiosulfate → Acetate + S-Sulfo-L-cysteine in the cytosol. O-acetyl-L-serine sulfhydrylase (EC 2.5.1.47), encoded by G6O70_RS02075 [WP_057870197_1] or WP_083481904.1.

Genes: G6O70_RS07020, G6O70_RS09500, G6O70_RS03285, G6O70_RS08575, G6O70_RS08580, G6O70_RS10325, trxA, G6O70_RS03550, tuf, G6O70_RS07370, G6O70_RS02075, WP_083481904.1